Photosynthesis > calvin cycle > ribulose-1,5-bisphosphat carboxylase/oxygenase (RuBisCo) activity > RuBisCo heterodimer > small subunit
Solanum lycopersicum, MapMan bin assignment (MapMan store resource 539)

Identifier: 1.2.1.1.2
Parent bin: Photosynthesis > calvin cycle > ribulose-1,5-bisphosphat carboxylase/oxygenase (RuBisCo) activity > RuBisCo heterodimer

Genes assigned to this bin (5):
LOC101257875, LOC543974, rbcS1, RBCS4, Solyc02g085940
